# RNA processing > RNA surveillance > exosome complex > associated co-factor activities > poly(A) RNA polymerase (TRF4)

Organism: Physcomitrium patens
Source: MapMan bin assignment (PLAZA 5.0)

Genes assigned to this bin (1):
- LOC112276814 (uncharacterized LOC112276814)

Identifier: 16.4.1.2.5
Parent bin: RNA processing > RNA surveillance > exosome complex > associated co-factor activities
